# Chromatin organisation > post-translational histone modification > histone acetylation > NuA4 histone acetyltransferase complex > Piccolo module > methylation reader component ING1

Organism: Carica papaya
Source: MapMan bin assignment (PLAZA 5.0)

Genes assigned to this bin (2):
- Cpa.g.sc59.68
- Cpa.g.sc51.101

Identifier: 12.3.1.1.1.4
Parent bin: Chromatin organisation > post-translational histone modification > histone acetylation > NuA4 histone acetyltransferase complex > Piccolo module
